DNA replication in Duganella callida

Class: Genetic information processing. Proteins placed by automatic annotation (unreviewed entries).

Member: ribonucleoside-diphosphate reductase (EC 1.17.4.1). Genes: E4L98_15905 (A0A4Y9SF96), E4L98_15900 (A0A4Y9SH41)
  a 2'-deoxyribonucleoside 5'-diphosphate + [thioredoxin]-disulfide + H2O = a ribonucleoside 5'-diphosphate + [thioredoxin]-dithiol [RHEA:23252]
